Organism: Brumimicrobium oceani. Proteins placed by automatic annotation (unreviewed entries).

Sub-pathway: 1,4-dihydroxy-2-naphthoate from chorismate
Step 2 of 7: 2-succinyl-5-enolpyruvyl-6-hydroxy-3-cyclohexene-1-carboxylic-acid synthase (EC 2.2.1.9). Genes: menD (DIT68_05835, A0A2U2XE62)
  isochorismate + 2-oxoglutarate + H(+) = 5-enolpyruvoyl-6-hydroxy-2-succinyl-cyclohex-3-ene-1-carboxylate + CO2 [RHEA:25593]
Step 6 of 7: 1,4-dihydroxy-2-naphthoyl-CoA synthase (EC 4.1.3.36). Genes: menB (DIT68_10965, A0A2U2XBH3)
  2-succinylbenzoyl-CoA + H(+) = 1,4-dihydroxy-2-naphthoyl-CoA + H2O [RHEA:26562]

Pathway: 1,4-dihydroxy-2-naphthoate biosynthesis (quinol/quinone metabolism) in Brumimicrobium oceani.
